(S)-allantoin degradation in Mucor lusitanicus CBS 277.49

Class: Nitrogen metabolism. Proteins placed by automatic annotation (unreviewed entries).

Sub-pathway: allantoate from (S)-allantoin
Step 1 of 1: allantoinase (EC 3.5.2.5). Genes: MUCCIDRAFT_51317 (A0A168GKB1)
  (S)-allantoin + H2O = allantoate + H(+) [RHEA:17029]
